Pyruvate oxidation in Parazoarcus communis TSPY31

Genome GCF_003111645.1 (Betaproteobacteria); 7 of 10 orthologous groups present.

- AcoB, Pyruvate/2-oxoglutarate/acetoin dehydrogenase complex, dehydrogenase (E1) component, beta subunit (COG0022; EC 1.2.4.1): CEW83_RS07875 (WP_108948848.1, 318 aa), CEW83_RS15410 (WP_108950122.1, 344 aa)
- AceF, Pyruvate/2-oxoglutarate dehydrogenase complex, dihydrolipoamide acyltransferase (E2) component (COG0508; EC 2.3.1.12): CEW83_RS01400 (WP_108947748.1, 399 aa), CEW83_RS01815 (WP_108947823.1, 453 aa), CEW83_RS01825 (WP_108947825.1, 589 aa), CEW83_RS07765 (WP_108948832.1, 549 aa), CEW83_RS07770 (WP_108948833.1, 596 aa), CEW83_RS15415 (WP_108950123.1, 81 aa), CEW83_RS15420 (WP_108950124.1, 234 aa)
- PorA, Pyruvate:ferredoxin oxidoreductase or related 2-oxoacid:ferredoxin oxidoreductase, alpha subunit (COG0674; EC 1.2.7.1): CEW83_RS02890 (WP_108951157.1, 1208 aa)
- PorB, Pyruvate:ferredoxin oxidoreductase or related 2-oxoacid:ferredoxin oxidoreductase, beta subunit (COG1013; EC 1.2.7.1): CEW83_RS02890 (WP_108951157.1, 1208 aa)
- PorG, Pyruvate:ferredoxin oxidoreductase or related 2-oxoacid:ferredoxin oxidoreductase, gamma subunit (COG1014; EC 1.2.7.1): CEW83_RS00230 (WP_108947552.1, 1200 aa), CEW83_RS02505 (WP_108947936.1, 1197 aa), CEW83_RS02890 (WP_108951157.1, 1208 aa), CEW83_RS03570 (WP_108948117.1, 537 aa), CEW83_RS10670 (WP_108951342.1, 1191 aa), CEW83_RS12690 (WP_108949671.1, 1177 aa)
- AcoA, TPP-dependent pyruvate or acetoin dehydrogenase subunit alpha (COG1071; EC 1.2.4.1): CEW83_RS07880 (WP_234419021.1, 319 aa), CEW83_RS15405 (WP_108950121.1, 336 aa)
- AceE, Pyruvate dehydrogenase complex, dehydrogenase (E1) component (COG2609; EC 1.2.4.1): CEW83_RS01820 (WP_108947824.1, 896 aa), CEW83_RS07760 (WP_108948831.1, 892 aa)
Not found in this genome: PorD (COG1144), PflD (COG1882), PDC1 (COG3961)
